L-arabinose degradation via L-ribulose in Neolewinella xylanilytica

Class: Carbohydrate degradation. Proteins placed by automatic annotation (unreviewed entries).

Sub-pathway: D-xylulose 5-phosphate from L-arabinose (bacterial route)
Step 1 of 3: L-arabinose isomerase (EC 5.3.1.4). Genes: araA (CLV84_2092, A0A2S6I223)
  beta-L-arabinopyranose = L-ribulose [RHEA:14821]
Step 2 of 3: ribulokinase (EC 2.7.1.16). Genes: araB (CLV84_2090, A0A2S6I1Z5)
  L-ribulose + ATP = L-ribulose 5-phosphate + ADP + H(+) [RHEA:22072]
  D-ribulose + ATP = D-ribulose 5-phosphate + ADP + H(+) [RHEA:17601]
